Flavonoid biosynthesis - Vicia villosa (hairy vetch)
KEGG pathway vvo00941
Organism: Vicia villosa (hairy vetch) (Eukaryotes > Plants > Eudicots > Pea family)
Derived from the reference map by orthology, which does not show that the pathway is active here.
Class: Metabolism > Biosynthesis of other secondary metabolites

Flavonoids are a major class of plant secondary metabolites that serves a multitude of functions including pigments and antioxidant activity. Flavonoids are synthesized from phenylpropanoid derivatives by condensation with malonyl-CoA. For example, condensation of p-coumaroyl-CoA (C6-C3) with three malonyl-CoA (C3) molecules results in naringenin chalcone with a diphenylpropane (C6-C3-C6) unit, which is converted to naringenin with the flavone (2-phenylchromen-4-one) backbone by conjugate ring closure. These and further modifications yield a variety of structural forms including chalcones, flavanones, dihyroflavonols, and flavans, anthocyanins, flavones and flavonols, and isoflavonoids.

## Flavanone biosynthesis, p-coumaroyl-CoA => liquiritigenin (module M00940, complete in this genome)
1) p-Coumaroyl-CoA => Isoliquiritigenin. p-Coumaroyl-CoA + 3 Malonyl-CoA + NADPH + H+ <=> Isoliquiritigenin + 4 CoA + 3 CO2 + NADP+ + H2O (R06568, EC 2.3.1.170). Catalysed by chalcone synthase: 131603432, 131627141, 131628792, 131652539, 131652541, 131652544, 131661369, 131661371, 131661373, 131661375, 131661377, 131661378, 131661379, 131661380, 131661581, 131662648; chalcone reductase: 131655884.
2) Isoliquiritigenin <=> Liquiritigenin (R06556, EC 5.5.1.6). Catalysed by chalcone isomerase: 131655562.

## Further reactions
- cis-3,4-Leucopelargonidin => Pelargonidin. cis-3,4-Leucopelargonidin + 2-Oxoglutarate + Oxygen <=> Pelargonidin + Succinate + CO2 + 2 H2O (R04276, EC 1.14.20.4). Catalysed by anthocyanidin synthase: 131652417.
- Leucocyanidin => Cyanidin. Cyanidin + Succinate + CO2 + 2 H2O <=> Leucocyanidin + 2-Oxoglutarate + Oxygen + H+ (R05036, EC 1.14.20.4). Catalysed by anthocyanidin synthase: 131652417.
- Cyanidin => (-)-Epicatechin. (-)-Epicatechin + 2 NADP+ <=> Cyanidin + 2 NADPH + H+ (R06542, EC 1.3.1.77). Catalysed by anthocyanidin reductase: 131602777.
- Leucocyanidin => Taxifolin. Leucocyanidin + 2-Oxoglutarate + Oxygen <=> Taxifolin + Succinate + CO2 + H2O (R05723, EC 1.14.20.4). Catalysed by anthocyanidin synthase: 131652417.
- Leucodelphinidin => Delphinidin. Delphinidin + Succinate + CO2 + 2 H2O <=> Leucodelphinidin + 2-Oxoglutarate + Oxygen + H+ (R05037, EC 1.14.20.4). Catalysed by anthocyanidin synthase: 131652417.
- Delphinidin => (-)-Epigallocatechin. (-)-Epigallocatechin + 2 NADP+ <=> Delphinidin + 2 NADPH + H+ (R06543, EC 1.3.1.77). Catalysed by anthocyanidin reductase: 131602777.
- Leucodelphinidin => (+)-Gallocatechin. Leucodelphinidin + NADPH + H+ <=> (+)-Gallocatechin + NADP+ + H2O (R06533, EC 1.17.1.3). Catalysed by leucoanthocyanidin reductase: 131613796.
- Leucocyanidin => (+)-Catechin. Leucocyanidin + NADPH + H+ <=> (+)-Catechin + NADP+ + H2O (R06532, EC 1.17.1.3). Catalysed by leucoanthocyanidin reductase: 131613796.
- cis-3,4-Leucopelargonidin => Dihydrokaempferol. cis-3,4-Leucopelargonidin + 2-Oxoglutarate + Oxygen <=> Dihydrokaempferol + Succinate + CO2 + H2O (R06540, EC 1.14.20.4). Catalysed by anthocyanidin synthase: 131652417.
- cis-3,4-Leucopelargonidin => Afzelechin. cis-3,4-Leucopelargonidin + NADPH + H+ <=> Afzelechin + NADP+ + H2O (R06615, EC 1.17.1.3). Catalysed by leucoanthocyanidin reductase: 131613796.
- Pelargonidin => (-)-Epiafzelechin. (-)-Epiafzelechin + 2 NADP+ <=> Pelargonidin + 2 NADPH + H+ (R06541, EC 1.3.1.77). Catalysed by anthocyanidin reductase: 131602777.
- p-Coumaroyl-CoA => Naringenin chalcone. p-Coumaroyl-CoA + 3 Malonyl-CoA <=> Naringenin chalcone + 4 CoA + 3 CO2 (R01613, EC 2.3.1.74). Catalysed by chalcone synthase: 131603432, 131627141, 131628792, 131652539, 131652541, 131652544, 131661369, 131661371, 131661373, 131661375, 131661377, 131661378, 131661379, 131661380, 131661581, 131662648.
- Naringenin chalcone => Naringenin. Naringenin <=> Naringenin chalcone (R02446, EC 5.5.1.6). Catalysed by chalcone isomerase: 131655562.
- p-Coumaroyl-CoA => 4-Coumaroylshikimate. p-Coumaroyl-CoA + Shikimate <=> CoA + 4-Coumaroylshikimate (R02416, EC 2.3.1.133). Catalysed by shikimate O-hydroxycinnamoyltransferase: 131596169, 131596182, 131596183, 131601101, 131606643, 131606654, 131606698, 131609939, 131612291, 131612292, 131612307, 131612308, 131625618, 131625620, 131625624, 131628424, 131628425, 131628428, 131635683, 131635684, 131641783, 131641914, 131642417, 131642418, 131649447, 131650441, 131654007, 131656710, 131656713, 131656714, 131656723, 131656730, 131656735, 131656736, 131659059, 131662458, 131662460.
- 4-Coumaroylshikimate => 5-O-Caffeoylshikimic acid. 4-Coumaroylshikimate + [Reduced NADPH---hemoprotein reductase] + Oxygen <=> 5-O-Caffeoylshikimic acid + [Oxidized NADPH---hemoprotein reductase] + H2O (R06582, EC 1.14.14.96). Catalysed by 5-O-(4-coumaroyl)-D-quinate 3'-monooxygenase: 131609986, 131622232.
- 5-O-Caffeoylshikimic acid => Caffeoyl-CoA. 5-O-Caffeoylshikimic acid + CoA <=> Caffeoyl-CoA + Shikimate (R07433, EC 2.3.1.133). Catalysed by shikimate O-hydroxycinnamoyltransferase: 131596169, 131596182, 131596183, 131601101, 131606643, 131606654, 131606698, 131609939, 131612291, 131612292, 131612307, 131612308, 131625618, 131625620, 131625624, 131628424, 131628425, 131628428, 131635683, 131635684, 131641783, 131641914, 131642417, 131642418, 131649447, 131650441, 131654007, 131656710, 131656713, 131656714, 131656723, 131656730, 131656735, 131656736, 131659059, 131662458, 131662460.
- Caffeoyl-CoA => Feruloyl-CoA. S-Adenosyl-L-methionine + Caffeoyl-CoA <=> S-Adenosyl-L-homocysteine + Feruloyl-CoA (R01942, EC 2.1.1.104). Catalysed by caffeoyl-CoA O-methyltransferase: 131598665, 131603783, 131607412, 131607526, 131607555, 131607568, 131607603, 131607734, 131618201, 131636804, 131639364, 131639373, 131639385, 131639394, 131639405, 131639422, 131639444, 131639454.
- Feruloyl-CoA => Homoeriodictyol chalcone. Feruloyl-CoA + 3 Malonyl-CoA <=> Homoeriodictyol chalcone + 4 CoA + 3 CO2 (R07989, EC 2.3.1.74). Catalysed by chalcone synthase: 131603432, 131627141, 131628792, 131652539, 131652541, 131652544, 131661369, 131661371, 131661373, 131661375, 131661377, 131661378, 131661379, 131661380, 131661581, 131662648.
- Caffeoyl-CoA => Eriodictyol chalcone. Caffeoyl-CoA + 3 Malonyl-CoA <=> Eriodictyol chalcone + 4 CoA + 3 CO2 (R07988, EC 2.3.1.74). Catalysed by chalcone synthase: 131603432, 131627141, 131628792, 131652539, 131652541, 131652544, 131661369, 131661371, 131661373, 131661375, 131661377, 131661378, 131661379, 131661380, 131661581, 131662648.
- p-Coumaroyl-CoA => p-Coumaroyl quinic acid. p-Coumaroyl-CoA + Quinate <=> CoA + p-Coumaroyl quinic acid (R07432, EC 2.3.1.133). Catalysed by shikimate O-hydroxycinnamoyltransferase: 131596169, 131596182, 131596183, 131601101, 131606643, 131606654, 131606698, 131609939, 131612291, 131612292, 131612307, 131612308, 131625618, 131625620, 131625624, 131628424, 131628425, 131628428, 131635683, 131635684, 131641783, 131641914, 131642417, 131642418, 131649447, 131650441, 131654007, 131656710, 131656713, 131656714, 131656723, 131656730, 131656735, 131656736, 131659059, 131662458, 131662460.
- p-Coumaroyl quinic acid => Chlorogenate. p-Coumaroyl quinic acid + [Reduced NADPH---hemoprotein reductase] + Oxygen <=> Chlorogenate + [Oxidized NADPH---hemoprotein reductase] + H2O (R04342, EC 1.14.14.96). Catalysed by 5-O-(4-coumaroyl)-D-quinate 3'-monooxygenase: 131609986, 131622232.
- Chlorogenate => Caffeoyl-CoA. Caffeoyl-CoA + Quinate <=> CoA + Chlorogenate (R01945, EC 2.3.1.133). Catalysed by shikimate O-hydroxycinnamoyltransferase: 131596169, 131596182, 131596183, 131601101, 131606643, 131606654, 131606698, 131609939, 131612291, 131612292, 131612307, 131612308, 131625618, 131625620, 131625624, 131628424, 131628425, 131628428, 131635683, 131635684, 131641783, 131641914, 131642417, 131642418, 131649447, 131650441, 131654007, 131656710, 131656713, 131656714, 131656723, 131656730, 131656735, 131656736, 131659059, 131662458, 131662460.
- Dihydro-4-coumaroyl-CoA => Phloretin. Dihydro-4-coumaroyl-CoA + 3 Malonyl-CoA <=> Phloretin + 4 CoA + 3 CO2 (R12117, EC 2.3.1.74). Catalysed by chalcone synthase: 131603432, 131627141, 131628792, 131652539, 131652541, 131652544, 131661369, 131661371, 131661373, 131661375, 131661377, 131661378, 131661379, 131661380, 131661581, 131662648.
- Phloretin => Phlorizin. UDP-glucose + Phloretin <=> UDP + Phlorizin (R12088, EC 2.4.1.357). Catalysed by phlorizin synthase: 131659892.
- Butein <=> Butin (R07995, EC 5.5.1.6). Catalysed by chalcone isomerase: 131655562.
- Cinnamoyl-CoA => Pinocembrin chalcone. Cinnamoyl-CoA + 3 Malonyl-CoA <=> Pinocembrin chalcone + 4 CoA + 3 CO2 (R07987, EC 2.3.1.74). Catalysed by chalcone synthase: 131603432, 131627141, 131628792, 131652539, 131652541, 131652544, 131661369, 131661371, 131661373, 131661375, 131661377, 131661378, 131661379, 131661380, 131661581, 131662648.
- Pinocembrin chalcone <=> Pinocembrin (R07990, EC 5.5.1.6). Catalysed by chalcone isomerase: 131655562.
- Cinnamoyl-CoA => p-Coumaroyl-CoA. Cinnamoyl-CoA + [Reduced NADPH---hemoprotein reductase] + Oxygen <=> p-Coumaroyl-CoA + [Oxidized NADPH---hemoprotein reductase] + H2O (R08815, EC 1.14.14.91). Catalysed by trans-cinnamate 4-monooxygenase: 131609836, 131620831.

## Modules complete in this genome
- Flavanone biosynthesis, phenylalanine => naringenin (M00137)
- Flavonoid biosynthesis, naringenin => pelargonidin (M00138)
- Flavanone biosynthesis, p-coumaroyl-CoA => liquiritigenin (M00940)
